Fatty acid biosynthesis in Chitinivibrio alkaliphilus ACht1

Class: Lipid metabolism. Proteins placed by automatic annotation (unreviewed entries).

Member: beta-ketoacyl-[acyl-carrier-protein] synthase III (EC 2.3.1.180). Genes: fabH (CALK_0720, U7DAV4)
  malonyl-[ACP] + acetyl-CoA + H(+) = 3-oxobutanoyl-[ACP] + CO2 + CoA [RHEA:12080]
Member: 3-oxoacyl-[acyl-carrier-protein] reductase (EC 1.1.1.100). Genes: CALK_0718 (U7DCS6)
  a (3R)-hydroxyacyl-[ACP] + NADP(+) = a 3-oxoacyl-[ACP] + NADPH + H(+) [RHEA:17397]
Member: beta-ketoacyl-[acyl-carrier-protein] synthase I (EC 2.3.1.41); beta-ketoacyl-[acyl-carrier-protein] synthase II (EC 2.3.1.179). Genes: CALK_0716 (U7D8H6)
  a fatty acyl-[ACP] + malonyl-[ACP] + H(+) = a 3-oxoacyl-[ACP] + holo-[ACP] + CO2 [RHEA:22836]
  (9Z)-hexadecenoyl-[ACP] + malonyl-[ACP] + H(+) = 3-oxo-(11Z)-octadecenoyl-[ACP] + holo-[ACP] + CO2 [RHEA:55040]
Other members. Genes: acpP (CALK_0717, U7D6W0), CALK_1971 (U7D7V4), acpP (CALK_0805, U7DD34)
